Valine, leucine and isoleucine biosynthesis - Thauera chlorobenzoica
KEGG pathway tcl00290
Organism: Thauera chlorobenzoica (Prokaryotes > Bacteria > Betaproteobacteria > Thauera)
Derived from the reference map by orthology, which does not show that the pathway is active here.
Class: Metabolism > Amino acid metabolism

Valine/isoleucine biosynthesis, pyruvate => valine / 2-oxobutanoate => isoleucine (module M00019, complete in this genome):
(1) Pyruvate => (S)-2-Acetolactate. (S)-2-Acetolactate + CO2 <=> 2 Pyruvate (R00226, EC 2.2.1.6). Catalysed by acetolactate synthase I/II/III large subunit: Tchl_1093, Tchl_1959, Tchl_3370; acetolactate synthase I/III small subunit: Tchl_1958, Tchl_3369.
(2) (S)-2-Acetolactate <=> 3-Hydroxy-3-methyl-2-oxobutanoic acid (R05071, EC 1.1.1.86). Catalysed by ketol-acid reductoisomerase: Tchl_1957.
(3) 3-Hydroxy-3-methyl-2-oxobutanoic acid <=> (R)-2,3-Dihydroxy-3-methylbutanoate. (R)-2,3-Dihydroxy-3-methylbutanoate + NADP+ <=> 3-Hydroxy-3-methyl-2-oxobutanoic acid + NADPH + H+ (R04440, EC 1.1.1.86). Catalysed by ketol-acid reductoisomerase: Tchl_1957.
  Alternative to steps 2-3: (S)-2-Acetolactate => (R)-2,3-Dihydroxy-3-methylbutanoate. (R)-2,3-Dihydroxy-3-methylbutanoate + NADP+ <=> (S)-2-Acetolactate + NADPH + H+ (R04439, EC 1.1.1.86). Catalysed by ketol-acid reductoisomerase: Tchl_1957.
(4) (R)-2,3-Dihydroxy-3-methylbutanoate => 3-Methyl-2-oxobutanoic acid. (R)-2,3-Dihydroxy-3-methylbutanoate <=> 3-Methyl-2-oxobutanoic acid + H2O (R04441, EC 4.2.1.9). Catalysed by dihydroxy-acid dehydratase: Tchl_1663.
(5) 3-Methyl-2-oxobutanoic acid => L-Valine. L-Valine + 2-Oxoglutarate <=> 3-Methyl-2-oxobutanoic acid + L-Glutamate (R01214, EC 2.6.1.42). Catalysed by branched-chain amino acid aminotransferase: Tchl_3287.
(6) New starting compound: 2-Oxobutanoate => (S)-2-Aceto-2-hydroxybutanoate. Pyruvate + 2-Oxobutanoate <=> (S)-2-Aceto-2-hydroxybutanoate + CO2 (R08648, EC 2.2.1.6). Catalysed by acetolactate synthase I/II/III large subunit: Tchl_1093, Tchl_1959, Tchl_3370; acetolactate synthase I/III small subunit: Tchl_1958, Tchl_3369.
(7) (S)-2-Aceto-2-hydroxybutanoate <=> (R)-3-Hydroxy-3-methyl-2-oxopentanoate (R05069, EC 1.1.1.86). Catalysed by ketol-acid reductoisomerase: Tchl_1957.
(8) (R)-3-Hydroxy-3-methyl-2-oxopentanoate <=> (R)-2,3-Dihydroxy-3-methylpentanoate. (R)-2,3-Dihydroxy-3-methylpentanoate + NADP+ <=> (R)-3-Hydroxy-3-methyl-2-oxopentanoate + NADPH + H+ (R05068, EC 1.1.1.86). Catalysed by ketol-acid reductoisomerase: Tchl_1957.
(9) (R)-2,3-Dihydroxy-3-methylpentanoate => (S)-3-Methyl-2-oxopentanoic acid. (R)-2,3-Dihydroxy-3-methylpentanoate <=> (S)-3-Methyl-2-oxopentanoic acid + H2O (R05070, EC 4.2.1.9). Catalysed by dihydroxy-acid dehydratase: Tchl_1663.
(10) (S)-3-Methyl-2-oxopentanoic acid => L-Isoleucine. L-Isoleucine + 2-Oxoglutarate <=> (S)-3-Methyl-2-oxopentanoic acid + L-Glutamate (R02199, EC 2.6.1.42). Catalysed by branched-chain amino acid aminotransferase: Tchl_3287.

Leucine biosynthesis, 2-oxoisovalerate => 2-oxoisocaproate (module M00432, complete in this genome):
(1) 3-Methyl-2-oxobutanoic acid + Acetyl-CoA => alpha-Isopropylmalate. alpha-Isopropylmalate + CoA <=> Acetyl-CoA + 3-Methyl-2-oxobutanoic acid + H2O (R01213, EC 2.3.3.13). Catalysed by 2-isopropylmalate synthase: Tchl_0097, Tchl_1955.
(2) alpha-Isopropylmalate <=> (2R,3S)-3-Isopropylmalate. alpha-Isopropylmalate <=> 2-Isopropylmaleate + H2O (R03968, EC 4.2.1.33). Catalysed by 3-isopropylmalate/(R)-2-methylmalate dehydratase large subunit: Tchl_3365; 3-isopropylmalate/(R)-2-methylmalate dehydratase small subunit: Tchl_3363. Then: (2R,3S)-3-Isopropylmalate <=> 2-Isopropylmaleate + H2O (R04001, EC 4.2.1.33). Catalysed by 3-isopropylmalate/(R)-2-methylmalate dehydratase large subunit: Tchl_3365; 3-isopropylmalate/(R)-2-methylmalate dehydratase small subunit: Tchl_3363.
(3) (2R,3S)-3-Isopropylmalate => 4-Methyl-2-oxopentanoate. (2R,3S)-3-Isopropylmalate + NAD+ <=> (2S)-2-Isopropyl-3-oxosuccinate + NADH + H+ (R04426, EC 1.1.1.85). Catalysed by 3-isopropylmalate dehydrogenase: Tchl_3362. Then: 4-Methyl-2-oxopentanoate + CO2 <=> (2S)-2-Isopropyl-3-oxosuccinate (R01652). Non-enzymatic.

Isoleucine biosynthesis, pyruvate => 2-oxobutanoate (module M00535, partly present):
(1) Pyruvate => (R)-2-Methylmalate. Reaction R07399. No gene is listed for this step.
(2) (R)-2-Methylmalate => 2-Methylmaleate. (R)-2-Methylmalate <=> 2-Methylmaleate + H2O (R03896, EC 4.2.1.35). Catalysed by 3-isopropylmalate/(R)-2-methylmalate dehydratase large subunit: Tchl_3365; 3-isopropylmalate/(R)-2-methylmalate dehydratase small subunit: Tchl_3363.
(3) 2-Methylmaleate => D-erythro-3-Methylmalate. 2-Methylmaleate + H2O <=> D-erythro-3-Methylmalate (R03898, EC 4.2.1.35). Catalysed by 3-isopropylmalate/(R)-2-methylmalate dehydratase large subunit: Tchl_3365; 3-isopropylmalate/(R)-2-methylmalate dehydratase small subunit: Tchl_3363.
(4) D-erythro-3-Methylmalate => 2-Oxobutanoate. 2-Oxobutanoate + CO2 + NADH + H+ <=> D-erythro-3-Methylmalate + NAD+ (R00994, EC 1.1.1.85). Catalysed by 3-isopropylmalate dehydrogenase: Tchl_3362.

Further reactions:
  L-Threonine => 2-Oxobutanoate. L-Threonine <=> 2-Oxobutanoate + Ammonia (R00996, EC 4.3.1.19). Catalysed by threonine dehydratase: Tchl_1527.
  3-Methyl-2-oxobutanoic acid <=> L-Valine. L-Valine + Pyruvate <=> 3-Methyl-2-oxobutanoic acid + L-Alanine (R01215, EC 2.6.1.66). Catalysed by alanine-synthesizing transaminase: Tchl_2627.
  L-Leucine <=> 4-Methyl-2-oxopentanoate. L-Leucine + 2-Oxoglutarate <=> 4-Methyl-2-oxopentanoate + L-Glutamate (R01090, EC 2.6.1.42). Catalysed by branched-chain amino acid aminotransferase: Tchl_3287.

Modules complete in this genome:
  Valine/isoleucine biosynthesis, pyruvate => valine / 2-oxobutanoate => isoleucine (M00019)
  Isoleucine biosynthesis, threonine => 2-oxobutanoate => isoleucine (M00570)
  Leucine biosynthesis, 2-oxoisovalerate => 2-oxoisocaproate (M00432)
